Organism: Rattus norvegicus (translated from human by orthology)
Modification: phosphorylation
Evidence: text mining, prediction, high-throughput screens or automatic expansion of pathway diagrams; not curated as such by hand; the effect may be indirect

Proteins and sites reported downstream:
Map2k1: Ser218 [REACH; PMID 22981863]; Ser222 [REACH; PMID 22981863]

Upstream protein: A6HW17